A KEGG organism pathway
Organism: Aeropyrum pernix (Prokaryotes > Archaea > Thermoproteota > Aeropyrum)
Genes are placed on KEGG's reference pathway by orthology. The organism may not use every step.

[Genes]
* trpE (APE_2553.1): anthranilate synthase component I [K01657; EC 4.1.3.27]
* trpG (APE_2555): anthranilate synthase component II [K01658; EC 4.1.3.27]
* livK (APE_0917): branched-chain amino acid ABC transporter, branched-chain amino acid-binding protein precursor [K01999]
* APE_1303.1: ABC transporter, substrate binding protein [K01999]
* livK (APE_2521.1): branched-chain amino acid ABC transporter, branched-chain amino acid-binding protein precursor [K01999]
* livH (APE_0922): branched-chain amino acid ABC transporter, permease protein [K01997]
* APE_1305: ABC transporter, permease protein [K01997]
* livH (APE_2522.1): branched-chain amino acid ABC transporter, permease protein [K01997]
* livM (APE_0924.1): branched-chain amino acid ABC transporter, permease protein [K01998]
* APE_1304.1: ABC transporter, permease protein [K01998]
* livM (APE_2523.1): branched-chain amino acid ABC transporter, permease protein [K01998]
* livG (APE_0919): branched-chain amino acid ABC transporter, ATP binding protein [K01995]
* APE_1308: ABC transporter, ATP binding protein [K01995]
* livG (APE_2524.1): branched-chain amino acid ABC transporter, ATP binding protein [K01995]
* livF (APE_0921): branched-chain amino acid ABC transporter, ATP binding protein [K01996]
* APE_1301.1: ABC transporter, ATP binding protein [K01996]
* livF (APE_2526): branched-chain amino acid ABC transporter, ATP binding protein [K01996]
* APE_1307: putative fatty-acid--CoA ligase [K01897; EC 6.2.1.3]
* APE_1310: putative fatty-acid--CoA ligase [K01897; EC 6.2.1.3]
* fadD (APE_2284.1): long-chain-fatty-acid--CoA ligase [K01897; EC 6.2.1.3]
* APE_0304.1: ABC transporter, substrate-binding protein precursor [K02035]
* APE_1390.1: ABC transporter, substrate-binding protein precursor [K02035]
* oppA (APE_1583.1): oligopeptide ABC transporter, oligopeptide binding protein [K02035]
* dppA (APE_2257): dipeptide ABC transporter, dipeptide-binding protein DppA [K02035]
* APE_0303: ABC transporter, permease protein [K02033]
* APE_1395.1: ABC transporter, permease protein [K02033]
* APE_1582: oligopeptide ABC transporter, permease protein [K02033]
* dppB (APE_2258): dipeptide ABC transporter, permease protein DppB [K02033]
* APE_0302.1: ABC transporter, permease protein [K02034]
* APE_1396: ABC transporter, permease protein [K02034]
* APE_1581.1: oligopeptide ABC transporter, permease protein [K02034]
* dppC (APE_2260): dipeptide ABC transporter, permease protein DppC [K02034]
* APE_0301.1: ABC transporter, ATP binding protein [K02031]
* APE_1399: ABC transporter, ATP binding protein [K02031]
* APE_1578: oligopeptide ABC transporter, ATP binding protein [K02031]
* dppD (APE_2261.1): dipeptide ABC transporter, ATP-binding protein DppD [K02031]
* APE_0300.1: ABC transporter, ATP binding protein [K02032]
* APE_1402.1: ABC transporter, ATP binding protein [K02032]
* APE_1576: oligopeptide ABC transporter, ATP binding protein [K02032]
* dppF (APE_2263.1): dipeptide ABC transporter, ATP-binding protein DppF [K02032]
* secY (APE_0983.1): preprotein translocase SecY subunit [K03076]
* APE_1081.1: probable signal recognition particle protein [K03110]
* APE_1735: signal recognition 54 kDa protein [K03106; EC 3.6.5.4]

Name of this pathway: Quorum sensing - Aeropyrum pernix
KEGG pathway ape02024
Class: Cellular Processes > Cellular community - prokaryotes

Quorum sensing (QS) is a regulatory system that allows bacteria to share information about cell density and adjust gene expression accordingly. All QS bacteria produce and release chemical signal molecules called autoinducers (AIs) that increase in concentration as a function of cell density. The most commonly studied AIs belong to one of the following three categories: acylated homoserine lactones, also referred to as AI-1, used by Gram-negative bacteria; peptide signals, used by Gram-positive bacteria; and AI-2, used by both Gram-negative and Gram-positive bacteria. QS can be divided into at least 4 steps: production of AIs by the bacterial cell; release of AIs, either actively or passively, into the surrounding environment; recognition of AIs by specific receptors; and leading to changes in gene regulation once they exceed a threshold concentration. The processes controlled by QS include virulence, competence, conjugation, antibiotic production, motility, sporulation, and biofilm formation.
